Pyrimidine metabolism in Spongiibacter tropicus DSM 19543
Subsystem of EMBL GEMs Spongiibacter tropicus DSM 19543, a genome-scale metabolic model of Spongiibacter tropicus DSM 19543. It holds 3 reactions and 2 genes.
The model file names no subsystems; reactions are grouped by the subsystem or pathway that their identifiers have in BiGG, VMH, KEGG or MetaCyc, so a group may be only a fragment of its pathway.

reaction | equation | compartment | EC | gene rule | PMID
DCTP deaminase | CTP + H+ + H2O → Ammonium + UTP | cytosol | 3.5.4.13 | dcd | -
ITP:cytidine 5'-phosphotransferase | Cytidine + ITP → CMP + H+ + IDP | cytosol | 2.7.1.48 | G411_RS0111515 | -
Uridine kinase (ITP:Uridine) | ITP + Uridine → H+ + IDP + UMP | cytosol | 2.7.1.48 | G411_RS0111515 | -